Organism: Pseudanabaena PCC 7367, genome GCF_000317065.1 (Cyanobacteriota); 1 of 7 orthologous groups of one pathway present.

- NqrB, Na+-transporting NADH:ubiquinone oxidoreductase, subunit NqrB (COG1805; EC 7.2.1.1): PSE7367_RS17675 (WP_225882666.1, 379 aa)
Not found in this genome: NqrA (COG1726), NqrC (COG2869), NqrD (COG1347), NqrE (COG2209), NqrF (COG2871), NqrM (COG2991)

Pathway or system: Na+-translocating NADH dehydrogenase.
